One subsystem of EMBL GEMs Xanthomonas sacchari R1, a genome-scale metabolic model of Xanthomonas sacchari R1: 7 reactions and 5 genes.
The model file names no subsystems; reactions are grouped by the subsystem or pathway that their identifiers have in BiGG, VMH, KEGG or MetaCyc, so a group may be only a fragment of its pathway.

1. 4 Hydroxyphenylpyruvateoxygen oxidoreductase, EC 1.13.11.27
   3-(4-Hydroxyphenyl)pyruvate + O2 => CO2 + Homogentisate  (cytosol)
   Genes: WP_017907923.1

2. Homogentisateoxygen 1 2 oxidoreductase  decyclizing, EC 1.13.11.5
   O2 + Homogentisate => H+ + 4 Maleylacetoacetate  (cytosol)
   Genes: WP_043094498.1

3. Maleylacetoacetate isomerase, EC 5.2.1.2
   4 Maleylacetoacetate => 4 Fumarylacetoacetate  (cytosol)
   Genes: WP_043093332.1

4. Fumarylacetoacetase, EC 3.7.1.2
   H2O + 4 Fumarylacetoacetate => Acetoacetate + Fumarate + H+  (cytosol)

5. 4 carboxy 2 hydroxymuconate 6 semialdehyde dehydrogenase, EC 1.2.1.60
   H2O + NAD+ + 2-Hydroxy-5-carboxymethylmuconate-Semialdehyde => 2 H+ + NADH + 5-Carboxymethyl-2-hydroxymuconate  (cytosol)

6. 2-hydroxyhepta-2,4-diene-1,7-dioate isomerase
   2-Hydroxyhepta-2-4-dienedioate <=> 2-Oxohept-3-ene-1,7-dioate  (cytosol)
   Genes: WP_043094450.1

7. 2-oxo-hept-3-ene-1,7-dioate hydratase, EC 4.2.1.-
   H2O + 2-Oxohept-3-ene-1,7-dioate => 2,4-Dihydroxyhept-2-enedioate  (cytosol)
   Genes: WP_043095022.1

Genes: WP_017907923.1, WP_043094498.1, WP_043094450.1, WP_043093332.1, WP_043095022.1

Subsystem: Tyrosine metabolism